TCA cycle in Spongiibacter IMCC21906

Genome GCF_001010805.1 (Gammaproteobacteria); 14 of 16 orthologous groups present.

- GltA, Citrate synthase (COG0372; EC 2.3.3.16): IMCC21906_RS10950 (WP_047012198.1, 427 aa)
- AcnA, Aconitase A (COG1048; EC 4.2.1.3): IMCC21906_RS08255 (WP_047011768.1, 882 aa)
- AcnB, Aconitase B (COG1049; EC 4.2.1.3): IMCC21906_RS11245 (WP_047012242.1, 875 aa)
- Icd, Isocitrate dehydrogenase (COG0538; EC 1.1.1.42): IMCC21906_RS09850 (WP_047012025.1, 418 aa)
- LeuB, Isocitrate dehydrogenase (COG0473; EC 1.1.1.42): IMCC21906_RS11370 (WP_047013371.1, 342 aa)
- SucA, 2-oxoglutarate dehydrogenase complex, dehydrogenase (E1) component (COG0567; EC 1.2.4.2): IMCC21906_RS10925 (WP_156166032.1, 944 aa)
- SucD, Succinyl-CoA synthetase, alpha subunit (COG0074; EC 6.2.1.5): IMCC21906_RS10905 (WP_047012190.1, 290 aa)
- SucC, Succinyl-CoA synthetase, beta subunit (COG0045; EC 6.2.1.5): IMCC21906_RS10910 (WP_047012191.1, 388 aa)
- SdhA, Succinate dehydrogenase, flavoprotein subunit (COG1053; EC 1.3.5.1): IMCC21906_RS10935 (WP_047012195.1, 590 aa)
- SdhB/FrdB, Succinate dehydrogenase, Fe-S protein subunit (COG0479; EC 1.3.5.1): IMCC21906_RS10930 (WP_047012194.1, 238 aa)
- TtdA, Fumarate hydratase class I, N-terminal domain (COG1951; EC 4.2.1.2): IMCC21906_RS06280 (WP_047011453.1, 505 aa)
- FumA, Fumarate hydratase class I, C-terminal domain (COG1838; EC 4.2.1.2): IMCC21906_RS06280 (WP_047011453.1, 505 aa)
- FumC, Fumarase hydratase, class II (COG0114; EC 4.2.1.2): IMCC21906_RS11605 (WP_047012305.1, 454 aa)
- Mdh, Malate dehydrogenase (COG0039; EC 1.1.1.37): IMCC21906_RS11535 (WP_047012293.1, 326 aa)
Not found in this genome: IcdM (COG2838), AllD (COG2055)
